nitrite reduction (hemoglobin)

Organism: Setaria italica
Source: SetariaCyc table of 20230103 (computationally predicted pathway/genome database)

Steps:
1. a ferrohemoglobin [in] + nitrite [in] + H+ [in] => a ferrihemoglobin [in] + nitric oxide [in] + OH- [in] (EC 1.7.2; RXN-16805)
   enzyme: nitrite reducase, encoded by Seita.3G177600
2. 3 ferrohemoglobin [in] + nitric oxide [in] + 3 H+ [in] => 3 ferrihemoglobin [in] + hydroxylamine [in] (EC 1.7.2; RXN-16818)
   no enzyme is linked to this step in the database
3. 2 ferrohemoglobin [in] + hydroxylamine [in] + 2 H+ [in] => 2 ferrihemoglobin [in] + ammonium [in] + OH- [in] (EC 1.7.2; RXN-16809)
   enzyme: hydroxylamine reductase, encoded by Seita.3G177600

Genes (1): Seita.3G177600

Identifier: PWY-7683
Pathway class: Nitrogen Compound Metabolism
Evidence in the reference record: computational

Summary (from the reference record of this pathway):
Summary from MetaCyc:

Globin proteins are ubiquitous in living organisms and carry out a variety of functions related to the ability of their prosthetic heme group to bind gaseous ligands, such as oxygen, nitric oxide (NO), and carbon monoxide. In addition to binding gases, they catalyze important reactions with nitrogen oxide species, such as NO dioxygenation and nitrite reduction [PMID 24477516].

One such reaction catalyzed by globins that has received increasing attention is the formation of NO from nitrite, due to its potential as a hypoxic NO signaling mechanism. In mammals NO is mainly produced by NO synthases (see EC 1.14.13.39 and EC 1.14.13.165). Mammalian hemoglobins including myoglobin, blood cell hemoglobin, neuroglobin, and cytoglobin, were all shown to reduce nitrite to form nitric oxide, but with very slow rate constants, making it unlikely that they contribute significantly to NO production.

On the other hand, hemoglobins from plants and cyanobacteria, which are not oxygen transporters, have been shown to catalyze this conversion at much higher rates, up to 10-fold higher than animal hemoglobins [PMID 21495624]. These organisms, when under hypoxic conditions, contain much higher (millimolar) nitrite concentrations (resulting from their assimilatory nitrogen metabolism). These rate constants, along with the relatively high concentrations of nitrite present during hypoxia, suggest that plant and cyanobacterial hemoglobins could serve as anaerobic nitrite reductases in vivo.

While the fate of NO is not yet known with certainty, it has been shown that the plant and cyanobacterial enzymes can also reduce hydroxylamine to ammonium, at rates 100-2500 times faster than animal hemoglobins [PMID 22080728]. The authors proposed that during extreme hypoxia plant and cyanobacterial hemoglobins catalyze the sequential reduction of nitrite to ammonium in a series of steps similar to that observed in siroheme containing nitrite/sulfite reductases, including the one-electron reduction of nitrite to nitric oxide, the three-electron reduction of nitric oxide to hydroxylamine, and the two-electron reduction of hydroxylamine to ammonium [PMID 22080728].
